Organism: Caballeronia insecticola. Proteins placed by automatic annotation (unreviewed entries).

Sub-pathway: L-seryl-tRNA(Sec) from L-serine and tRNA(Sec)
Step 1 of 1: serine--tRNA ligase (EC 6.1.1.11). Genes: serS (BRPE64_ACDS07020, R4WU82)
  tRNA(Ser) + L-serine + ATP = L-seryl-tRNA(Ser) + AMP + diphosphate + H(+) [RHEA:12292]
  tRNA(Sec) + L-serine + ATP = L-seryl-tRNA(Sec) + AMP + diphosphate + H(+) [RHEA:42580]

Sub-pathway: selenocysteinyl-tRNA(Sec) from L-seryl-tRNA(Sec) (bacterial route)
Step 1 of 1: L-seryl-tRNA(Sec) selenium transferase (EC 2.9.1.1). Genes: selA (BRPE64_BCDS11210, R4X2S8)
  L-seryl-tRNA(Sec) + selenophosphate + H(+) = L-selenocysteinyl-tRNA(Sec) + phosphate [RHEA:22728]

Pathway: selenocysteinyl-tRNA(Sec) biosynthesis (aminoacyl-trna biosynthesis) in Caballeronia insecticola.
